Pathway: Cationic antimicrobial peptide (CAMP) resistance - Dactylosporangium fulvum
KEGG pathway dfu01503
Organism: Dactylosporangium fulvum (Prokaryotes > Bacteria > Actinomycetota > Dactylosporangium)
Derived from the reference map by orthology, which does not show that the pathway is active here.
Class: Human Diseases > Drug resistance: antimicrobial

## Genes
* Dfulv_48320: N-acetylmuramoyl-L-alanine amidase [K01448; EC 3.5.1.28]
* Dfulv_47835: peptidylprolyl isomerase [K03767; EC 5.2.1.8]
